Integrated stress response (ISR) signaling pathway - Bacillus smithii
KEGG pathway bsm04156
Organism: Bacillus smithii (Prokaryotes > Bacteria > Bacilli > Bacillus)
Derived from the reference map by orthology, which does not show that the pathway is active here.
Class: Cellular Processes > Cell growth and death

Genes:
BSM4216_1862: Chaperone protein HtpG [K04079]
BSM4216_0073: tRNA-Met [K14230]
BSM4216_0845: tRNA-Met [K14230]
BSM4216_2582: tRNA-Met [K14230]
BSM4216_3010: tRNA-Met [K14230]
BSM4216_3012: tRNA-Met [K14230]
BSM4216_3013: tRNA-Met [K14230]
BSM4216_3492: tRNA-Met [K14230]
BSM4216_2631: Chaperone protein DnaK [K04043]
BSM4216_3465: Heat shock protein 60 family chaperone GroEL [K04077; EC 5.6.1.7]
